D-alanine biosynthesis in Anseongella ginsenosidimutans

Class: Amino-acid biosynthesis. Proteins placed by automatic annotation (unreviewed entries).

Sub-pathway: D-alanine from L-alanine
Step 1 of 1: alanine racemase (EC 5.1.1.1). Genes: EDD80_104139 (A0A4R3KT57)
  L-alanine = D-alanine [RHEA:20249]
